LPS O-antigen biosynthesis in Grimontia hollisae CIP 101886

Class: Bacterial outer membrane biogenesis. Proteins placed by automatic annotation (unreviewed entries).

Member: dTDP-4-dehydrorhamnose reductase (EC 1.1.1.133). Genes: VHA_002846 (D0IAR9)
  dTDP-beta-L-rhamnose + NADP(+) = dTDP-4-dehydro-beta-L-rhamnose + NADPH + H(+) [RHEA:21796]
Member: UDP-N-acetylglucosamine--undecaprenyl-phosphate N-acetylglucosaminephosphotransferase (EC 2.7.8.33). Genes: wecA (VHA_003270, D0IBZ1)
  di-trans,octa-cis-undecaprenyl phosphate + UDP-N-acetyl-alpha-D-glucosamine = N-acetyl-alpha-D-glucosaminyl-di-trans,octa-cis-undecaprenyl diphosphate + UMP [RHEA:28090]
